Organism: Capsicum annuum
Source: MapMan bin assignment (PLAZA 5.0)

Genes assigned to this bin (1):
- CAN.G500.78

MapMan bin: RNA processing > pre-mRNA splicing > U6-associated LSm accessory ribonucleoprotein complex > component LSm5
Identifier: 16.2.3.5
Parent bin: RNA processing > pre-mRNA splicing > U6-associated LSm accessory ribonucleoprotein complex
